AGORA2 Bifidobacterium ruminantium DSM 6489: Purine synthesis
Organism: Bifidobacterium ruminantium DSM 6489
11 reactions and 11 genes.

reaction | equation | compartment | EC | gene rule | PMID
adenylsuccinate lyase | N6-(1,2-Dicarboxyethyl)-AMP ⇌ AMP + Fumarate | cytosol | 4.3.2.2 | g.239970.CDS.198 or g.239970.CDS.198 | -
adenylosuccinate lyase | (S)-2-[5-Amino-1-(5-phospho-D-ribosyl)imidazole-4-carboxamido]succinate ⇌ 5-Amino-1-(5-Phospho-D-ribosyl)imidazole-4-carboxamide + Fumarate | cytosol | 4.3.2.2 | g.239970.CDS.198 or g.239970.CDS.198 | -
Phosphoribosylaminoimidazolecarboxamide Formyltransferase | 10-Formyltetrahydrofolate + 5-Amino-1-(5-Phospho-D-ribosyl)imidazole-4-carboxamide ⇌ 5-Formamido-1-(5-phospho-D-ribosyl)imidazole-4-carboxamide + 5,6,7,8-Tetrahydrofolate | cytosol | 2.1.2.3 | g.239970.CDS.735 and g.239970.CDS.735 | -
IMP Cyclohydrolase | Water + IMP ⇌ 5-Formamido-1-(5-phospho-D-ribosyl)imidazole-4-carboxamide | cytosol | 2.1.2.3, 3.5.4.10 | g.239970.CDS.735 and g.239970.CDS.735 | -
Glutamine Phosphoribosyldiphosphate Amidotransferase | L-glutamine + Water + 5-Phospho-alpha-D-ribose 1-diphosphate → L-glutamate + Diphosphate + 5-Phospho-beta-D-ribosylamine | cytosol | 2.4.2.14 | g.239970.CDS.600 or g.239970.CDS.2 | -
phosphoribosylglycinamide synthetase | ATP + Glycine + 5-Phospho-beta-D-ribosylamine → ADP + N1-(5-Phospho-D-ribosyl)glycinamide + proton + hydrogenphosphate | cytosol | 6.3.4.13 | g.239970.CDS.463 | -
GAR transformylase-T | ATP + Formate + N1-(5-Phospho-D-ribosyl)glycinamide → ADP + N2-Formyl-N1-(5-phospho-D-ribosyl)glycinamide + proton + hydrogenphosphate | cytosol | 2.1.2.- | g.239970.CDS.672 | -
Phosphoribosylformylglycinamidine Synthase | ATP + N2-Formyl-N1-(5-phospho-D-ribosyl)glycinamide + L-glutamine + Water → ADP + 2-(Formamido)-N1-(5-phospho-D-ribosyl)acetamidine + L-glutamate + proton + hydrogenphosphate | cytosol | 6.3.5.3 | unknown gene and g.239970.CDS.943 and g.239970.CDS.943 | -
phosphoribosylaminoimidazole synthase | ATP + 2-(Formamido)-N1-(5-phospho-D-ribosyl)acetamidine → ADP + 5-amino-1-(5-phospho-D-ribosyl)imidazole + 2 proton + hydrogenphosphate | cytosol | 6.3.3.1 | g.239970.CDS.298 or g.239970.CDS.298 | -
Phosphoribosylaminoimidazole carboxylase | 5-amino-1-(5-phospho-D-ribosyl)imidazole + ATP + Bicarbonate → 5-amino-1-(5-phospho-D-ribosyl)imidazole-4-carboxylate + ADP + proton + hydrogenphosphate | cytosol | 4.1.1.21 | g.239970.CDS.990 and g.239970.CDS.167 | -
phosphoribosylaminoimidazolesuccinocarboxamide synthase | 5-amino-1-(5-phospho-D-ribosyl)imidazole-4-carboxylate + L-aspartate + ATP → (S)-2-[5-Amino-1-(5-phospho-D-ribosyl)imidazole-4-carboxamido]succinate + ADP + proton + hydrogenphosphate | cytosol | 6.3.2.6 | g.239970.CDS.61 or g.239970.CDS.298 | -

Genes: g.239970.CDS.198, g.239970.CDS.735, g.239970.CDS.990, g.239970.CDS.167, g.239970.CDS.672, g.239970.CDS.600, g.239970.CDS.2, g.239970.CDS.463, g.239970.CDS.298, g.239970.CDS.61, g.239970.CDS.943